MapMan bin: External stimuli response > pathogen > effector-triggered immunity (ETI) network > RIN4-RPM1 immune signalling
Species: Capsicum annuum
Database: MapMan bin assignment (PLAZA 5.0)
Identifier: 26.9.2.2
Parent bin: External stimuli response > pathogen > effector-triggered immunity (ETI) network
Child terms with annotated genes: External stimuli response > pathogen > effector-triggered immunity (ETI) network > RIN4-RPM1 immune signalling > CC-NLR-type effector receptor (RPM1) (1); External stimuli response > pathogen > effector-triggered immunity (ETI) network > RIN4-RPM1 immune signalling > RPM1-interacting factor (RIN4) (3); External stimuli response > pathogen > effector-triggered immunity (ETI) network > RIN4-RPM1 immune signalling > RIN4-protein kinase (RIPK) (3); External stimuli response > pathogen > effector-triggered immunity (ETI) network > RIN4-RPM1 immune signalling > RIN4-regulatory factor (GCN4) (1)

External stimuli response > pathogen > effector-triggered immunity (ETI) network > RIN4-RPM1 immune signalling > CC-NLR-type effector receptor (RPM1) (1):
- CAN.G137.33

External stimuli response > pathogen > effector-triggered immunity (ETI) network > RIN4-RPM1 immune signalling > RPM1-interacting factor (RIN4) (3):
- CAN.G5.47
- CAN.G767.9
- CAN.G874.2

External stimuli response > pathogen > effector-triggered immunity (ETI) network > RIN4-RPM1 immune signalling > RIN4-protein kinase (RIPK) (3):
- CAN.G825.6
- CAN.G1455.1
- CAN.G32.10

External stimuli response > pathogen > effector-triggered immunity (ETI) network > RIN4-RPM1 immune signalling > RIN4-regulatory factor (GCN4) (1):
CAN.G541.40
